# Folate biosynthesis - Lachnoclostridium sp. YL32
KEGG pathway lacy00790
Organism: Lachnoclostridium sp. YL32 (Prokaryotes > Bacteria > Clostridia > Lachnoclostridium)
Derived from the reference map by orthology, which does not show that the pathway is active here.
Class: Metabolism > Metabolism of cofactors and vitamins

## Molybdenum cofactor biosynthesis, GTP => molybdenum cofactor (module M00880, partly present)
(1) GTP => (8S)-3',8-Cyclo-7,8-dihydroguanosine 5'-triphosphate. GTP + S-Adenosyl-L-methionine + Reduced acceptor <=> (8S)-3',8-Cyclo-7,8-dihydroguanosine 5'-triphosphate + 5'-Deoxyadenosine + L-Methionine + Acceptor (R09394, EC 4.1.99.22). Catalysed by GTP 3',8-cyclase: A4V08_07640.
(2) (8S)-3',8-Cyclo-7,8-dihydroguanosine 5'-triphosphate => Precursor Z. (8S)-3',8-Cyclo-7,8-dihydroguanosine 5'-triphosphate + H2O <=> Precursor Z + Diphosphate (R11372, EC 4.6.1.17). Catalysed by cyclic pyranopterin monophosphate synthase: A4V08_07645.
(3) Precursor Z => Molybdopterin. Reaction R09395. No gene is listed for this step.
(4) Molybdopterin => Adenylated molybdopterin. ATP + Molybdopterin <=> Diphosphate + Adenylated molybdopterin (R09726, EC 2.7.7.75). Catalysed by molybdopterin adenylyltransferase: A4V08_07635.
(5) Adenylated molybdopterin => Molybdoenzyme molybdenum cofactor. Adenylated molybdopterin + Molybdate <=> Molybdoenzyme molybdenum cofactor + AMP + H2O (R09735, EC 2.10.1.1). Catalysed by molybdopterin molybdotransferase: A4V08_06725.

## Further reactions
* Dihydropteroate => Dihydrofolate. ATP + Dihydropteroate + L-Glutamate <=> ADP + Orthophosphate + Dihydrofolate (R02237, EC 6.3.2.12, 6.3.2.17). Catalysed by dihydrofolate synthase / folylpolyglutamate synthase: A4V08_34150.
* Dihydrofolate <=> Tetrahydrofolate. Tetrahydrofolate + NAD+ <=> Dihydrofolate + NADH + H+ (R00936, EC 1.5.1.3). Catalysed by dihydrofolate reductase: A4V08_27125, A4V08_27130.
* Dihydrofolate <=> Tetrahydrofolate. Tetrahydrofolate + NADP+ <=> Dihydrofolate + NADPH + H+ (R00939, EC 1.5.1.3). Catalysed by dihydrofolate reductase: A4V08_27125, A4V08_27130.
* GTP => 2,5-Diamino-6-(5-phospho-D-ribosylamino)pyrimidin-4(3H)-one. GTP + 4 H2O <=> Formate + 2,5-Diamino-6-(5-phospho-D-ribosylamino)pyrimidin-4(3H)-one + 2 Orthophosphate (R00425, EC 3.5.4.25). Catalysed by 3,4-dihydroxy 2-butanone 4-phosphate synthase / GTP cyclohydrolase II: A4V08_26245.
* 4-(beta-D-Ribofuranosyl)aniline 5'-phosphate + 6-Hydroxymethyl-7,8-dihydropterin diphosphate => N-[(7,8-Dihydropterin-6-yl)methyl]-4-(beta-D-ribofuranosyl)aniline 5'-phosphate. 6-Hydroxymethyl-7,8-dihydropterin diphosphate + 4-(beta-D-Ribofuranosyl)aniline 5'-phosphate <=> N-[(7,8-Dihydropterin-6-yl)methyl]-4-(beta-D-ribofuranosyl)aniline 5'-phosphate + Diphosphate (R10339, EC 2.5.1.105). Catalysed by 7,8-dihydropterin-6-yl-methyl-4-(beta-D-ribofuranosyl)aminobenzene 5'-phosphate synthase: A4V08_19380, A4V08_32565.
* Dihydrofolate <=> Folate. Dihydrofolate + NAD+ <=> Folate + NADH + H+ (R02235, EC 1.5.1.3). Catalysed by dihydrofolate reductase: A4V08_27125, A4V08_27130.
* Folate => Tetrahydrofolate. Tetrahydrofolate + 2 NAD+ <=> Folate + 2 NADH + 2 H+ (R00937, EC 1.5.1.3). Catalysed by dihydrofolate reductase: A4V08_27125, A4V08_27130.
* Tetrahydrofolate <=> THF-L-glutamate. ATP + Tetrahydrofolate + L-Glutamate <=> ADP + Orthophosphate + THF-L-glutamate (R00942, EC 6.3.2.17). Catalysed by dihydrofolate synthase / folylpolyglutamate synthase: A4V08_34150.
* Folate => Tetrahydrofolate. Tetrahydrofolate + 2 NADP+ <=> Folate + 2 NADPH + 2 H+ (R00940, EC 1.5.1.3). Catalysed by dihydrofolate reductase: A4V08_27125, A4V08_27130.
* Dihydrofolate <=> Folate. Dihydrofolate + NADP+ <=> Folate + NADPH + H+ (R02236, EC 1.5.1.3). Catalysed by dihydrofolate reductase: A4V08_27125, A4V08_27130.
* 7,8-Dihydrobiopterin => Tetrahydrobiopterin. Tetrahydrobiopterin + NADP+ <=> 7,8-Dihydrobiopterin + NADPH + H+ (R11765, EC 1.5.1.3). Catalysed by dihydrofolate reductase: A4V08_27125, A4V08_27130.
* Molybdoenzyme molybdenum cofactor => Guanylyl molybdenum cofactor. Molybdoenzyme molybdenum cofactor + GTP <=> Guanylyl molybdenum cofactor + Diphosphate (R11581, EC 2.7.7.77). Catalysed by molybdopterin-guanine dinucleotide biosynthesis protein: A4V08_33445.
* Molybdoenzyme molybdenum cofactor => Cytidylyl molybdenum cofactor. Molybdoenzyme molybdenum cofactor + CTP <=> Cytidylyl molybdenum cofactor + Diphosphate (R11582, EC 2.7.7.76). Catalysed by molybdenum cofactor cytidylyltransferase: A4V08_07600, A4V08_07655.
* THF-polyglutamate <=> THF-polyglutamate. ATP + THF-polyglutamate(n) + L-Glutamate <=> ADP + Orthophosphate + THF-polyglutamate(n+1) (R04241, EC 6.3.2.17). Catalysed by dihydrofolate synthase / folylpolyglutamate synthase: A4V08_34150.
